XMP biosynthesis via de novo pathway in Testicularia cyperi

Class: Purine metabolism. Proteins placed by automatic annotation (unreviewed entries).

Sub-pathway: XMP from IMP
Step 1 of 1: IMP dehydrogenase (EC 1.1.1.205). Genes: BCV70DRAFT_215701 (A0A317XVN9)
  IMP + NAD(+) + H2O = XMP + NADH + H(+) [RHEA:11708]
